# Sulfoquinovose metabolism - Bradyrhizobium barranii subsp. barranii
KEGG pathway bban00566
Organism: Bradyrhizobium barranii subsp. barranii (Prokaryotes > Bacteria > Alphaproteobacteria > Bradyrhizobium)
Genes are placed on KEGG's reference pathway by orthology. The organism may not use every step.

[Reactions]
6-Deoxy-6-sulfo-D-fructose => 6-Deoxy-6-sulfo-D-fructose 1-phosphate. ATP + 6-Deoxy-6-sulfo-D-fructose <=> ADP + 6-Deoxy-6-sulfo-D-fructose 1-phosphate (R10970, EC 2.7.1.184). Catalysed by sulfofructose kinase: J4G43_004210, J4G43_011765.
(2R)-3-Sulfolactate <=> 3-Sulfopyruvate. (2R)-3-Sulfolactate + NAD+ <=> 3-Sulfopyruvate + NADH + H+ (R07136, EC 1.1.1.37). Catalysed by malate dehydrogenase: mdh (J4G43_002110).
